# Protein translocation > peroxisome > importomer translocation system > cargo-receptor system

Organism: Physcomitrium patens
Source: MapMan bin assignment (PLAZA 5.0)

Protein translocation > peroxisome > importomer translocation system > cargo-receptor system > component Pex5 (1):
LOC112291533

Protein translocation > peroxisome > importomer translocation system > cargo-receptor system > component Pex7 (2):
LOC112294022, LOC112292327

Identifier: 23.4.1.1
Parent bin: Protein translocation > peroxisome > importomer translocation system
Child terms with annotated genes: Protein translocation > peroxisome > importomer translocation system > cargo-receptor system > component Pex5 (1); Protein translocation > peroxisome > importomer translocation system > cargo-receptor system > component Pex7 (2)
